Carbohydrate-active enzymes of one genome, by CAZy family (locus or protein name [GenBank protein]).
Glycoside Hydrolases (GH) in 1 proteins; GlycosylTransferases (GT) in 1 proteins; Polysaccharide Lyases (PL) in 1 proteins; Carbohydrate-Binding Modules (CBM) in 3 proteins

GH18 (1): chitinase [AFS52003.1]
GT1 (1): DekiORF135 (EgT) [AFS52012.1]
PL23 (1): DekiORF53 (Odv-e66) [AFS51931.1]
CBM14 (3): DekiORF10 [AFS51889.1]; DekiORF71 (Vp91/p9) [AFS51949.1]; DekiORF7 [AFS51886.1]

The entry described above is Dendrolimus kikuchii nucleopolyhedrovirus YN.